Companilactobacillus crustorum LMG 23699

Carbohydrate-active enzymes of this genome, by CAZy family (locus or protein name [GenBank protein]).
Taxonomy ID: 392416
Lineage: cellular organisms; Bacteria; Bacillati; Bacillota; Bacilli; Lactobacillales; Lactobacillaceae; Companilactobacillus
Glycoside Hydrolases (GH) in 31 proteins; GlycosylTransferases (GT) in 20 proteins; Carbohydrate Esterases (CE) in 2 proteins; Carbohydrate-Binding Modules (CBM) in 4 proteins

GH1
  CCLMGIMDO_CCLMGIMDO_01232 (Bgla_1) [CAM9013521.1]
  CCLMGIMDO_CCLMGIMDO_01498 (Bglh_4) (fragment) [CAM9014218.1]
  CCLMGIMDO_CCLMGIMDO_00162 (Bglh_3) [CAM9010752.1]
  CCLMGIMDO_CCLMGIMDO_01967 (Bglh_5) [CAM9015521.1]
  CCLMGIMDO_CCLMGIMDO_01499 (Bgla_3) (fragment) [CAM9014221.1]
  CCLMGIMDO_CCLMGIMDO_00099 (Lacg_1) (fragment) [CAM9010626.1]
  CCLMGIMDO_CCLMGIMDO_01216 (Lacg_3) [CAM9013473.1]
  CCLMGIMDO_CCLMGIMDO_00101 (Lacg_2) (fragment) [CAM9010630.1]
  CCLMGIMDO_CCLMGIMDO_01233 (Bgla_2) [CAM9013524.1]
  CCLMGIMDO_CCLMGIMDO_00145 (Bglh_2) (fragment) [CAM9010718.1]
  CCLMGIMDO_CCLMGIMDO_00144 (Bglh_1) (fragment) [CAM9010716.1]
  CCLMGIMDO_CCLMGIMDO_01220 (Lacg_4) [CAM9013485.1]
GH3
  CCLMGIMDO_CCLMGIMDO_01502 [CAM9014230.1]
GH13
  CCLMGIMDO_CCLMGIMDO_00963 (GlgE) [CAM9012744.1]
  CCLMGIMDO_CCLMGIMDO_00962 (Mall_1) [CAM9012741.1]
  CCLMGIMDO_CCLMGIMDO_02121 (Mall_2) [CAM9015980.1]
  CCLMGIMDO_CCLMGIMDO_01929 (TreA) [CAM9015407.1]
GH25
  CCLMGIMDO_CCLMGIMDO_00986 [CAM9012813.1]
  CCLMGIMDO_CCLMGIMDO_00996 [CAM9012843.1]
GH36
  CCLMGIMDO_CCLMGIMDO_02090 (fragment) [CAM9015887.1]
GH65
  CCLMGIMDO_CCLMGIMDO_00969 (MalP) [CAM9012762.1]
  CCLMGIMDO_CCLMGIMDO_00212 (Ycjt_1) [CAM9010842.1]
  CCLMGIMDO_CCLMGIMDO_01469 (TrepP) [CAM9014131.1]
  CCLMGIMDO_CCLMGIMDO_00214 (Ycjt_2) [CAM9010846.1]
GH73
  CCLMGIMDO_CCLMGIMDO_00463 (LytG) [CAM9011339.1]
  CCLMGIMDO_CCLMGIMDO_00349 [CAM9011116.1]
  CCLMGIMDO_CCLMGIMDO_00543 [CAM9011575.1]
GH73+CBM50+CBM50
  CCLMGIMDO_CCLMGIMDO_00727 (fragment) [CAM9012093.1]
GH84+CBM32
  CCLMGIMDO_CCLMGIMDO_00308 [CAM9011034.1]
GH170
  CCLMGIMDO_CCLMGIMDO_01096 [CAM9013113.1]
  CCLMGIMDO_CCLMGIMDO_01229 [CAM9013512.1]
GT2
  CCLMGIMDO_CCLMGIMDO_00448 (YkoT) [CAM9011306.1]
  CCLMGIMDO_CCLMGIMDO_00702 (Icaa_2) (fragment) [CAM9012024.1]
  CCLMGIMDO_CCLMGIMDO_02194 [CAM9016158.1]
  CCLMGIMDO_CCLMGIMDO_01981 (EpsH) [CAM9015563.1]
  CCLMGIMDO_CCLMGIMDO_00960 [CAM9012735.1]
  CCLMGIMDO_CCLMGIMDO_00377 (Icaa_1) [CAM9011172.1]
  CCLMGIMDO_CCLMGIMDO_00743 [CAM9012138.1]
GT4
  CCLMGIMDO_CCLMGIMDO_02254 (RfaB) [CAM9017370.1]
  CCLMGIMDO_CCLMGIMDO_00684 [CAM9011994.1]
  CCLMGIMDO_CCLMGIMDO_00443 (MshA) [CAM9011296.1]
  CCLMGIMDO_CCLMGIMDO_00685 (CpoA) [CAM9011997.1]
GT8
  CCLMGIMDO_CCLMGIMDO_00399 (GspA) [CAM9011216.1]
GT26
  CCLMGIMDO_CCLMGIMDO_00442 (TagA) [CAM9011294.1]
GT28
  CCLMGIMDO_CCLMGIMDO_01306 (MurG) [CAM9013721.1]
GT51
  CCLMGIMDO_CCLMGIMDO_01067 (PonA) [CAM9013034.1]
  CCLMGIMDO_CCLMGIMDO_01629 (Mtga_2) [CAM9014521.1]
  CCLMGIMDO_CCLMGIMDO_00021 (Mtga_1) [CAM9010476.1]
  CCLMGIMDO_CCLMGIMDO_00763 (PbpF) [CAM9012195.1]
GT119
  CCLMGIMDO_CCLMGIMDO_01333 (RodA) [CAM9013775.1]
  CCLMGIMDO_CCLMGIMDO_01274 (FtsW) [CAM9013647.1]
CE9
  CCLMGIMDO_CCLMGIMDO_01995 (Agaa_2) [CAM9015605.1]
  CCLMGIMDO_CCLMGIMDO_01990 (Agaa_1) [CAM9015590.1]
CBM50
  CCLMGIMDO_CCLMGIMDO_01522 [CAM9014290.1]
  CCLMGIMDO_CCLMGIMDO_01150 [CAM9013275.1]